Chorismate biosynthesis in Obba rivulosa

Class: Metabolic intermediate biosynthesis. Proteins placed by automatic annotation (unreviewed entries).

Sub-pathway: chorismate from D-erythrose 4-phosphate and phosphoenolpyruvate
Step 1 of 7: 3-deoxy-7-phosphoheptulonate synthase (EC 2.5.1.54). Genes: OBBRIDRAFT_789157 (A0A8E2DRI7)
  D-erythrose 4-phosphate + phosphoenolpyruvate + H2O = 7-phospho-2-dehydro-3-deoxy-D-arabino-heptonate + phosphate [RHEA:14717]
Step 6 of 7: 3-phosphoshikimate 1-carboxyvinyltransferase (EC 2.5.1.19); 3-dehydroquinate synthase (EC 4.2.3.4); 3-dehydroquinate dehydratase (EC 4.2.1.10); shikimate dehydrogenase (NADP(+)) (EC 1.1.1.25); shikimate kinase (EC 2.7.1.71). Genes: OBBRIDRAFT_833466 (A0A8E2AWP9)
  3-phosphoshikimate + phosphoenolpyruvate = 5-O-(1-carboxyvinyl)-3-phosphoshikimate + phosphate [RHEA:21256]
  7-phospho-2-dehydro-3-deoxy-D-arabino-heptonate = 3-dehydroquinate + phosphate [RHEA:21968]
  3-dehydroquinate = 3-dehydroshikimate + H2O [RHEA:21096]
  shikimate + NADP(+) = 3-dehydroshikimate + NADPH + H(+) [RHEA:17737]
  shikimate + ATP = 3-phosphoshikimate + ADP + H(+) [RHEA:13121]
Step 7 of 7: chorismate synthase (EC 4.2.3.5). Genes: OBBRIDRAFT_795308 (A0A8E2AXA3)
  5-O-(1-carboxyvinyl)-3-phosphoshikimate = chorismate + phosphate [RHEA:21020]
